Pathway: ABC transporters - Drosophila grimshawi
KEGG pathway dgr02010
Organism: Drosophila grimshawi (Eukaryotes > Animals > Insects > Diptera)
Projected from a reference pathway through KEGG orthologs, so not all of it need apply to this organism.
Class: Environmental Information Processing > Membrane transport

The ATP-binding cassette (ABC) transporters form one of the largest known protein families, and are widespread in bacteria, archaea, and eukaryotes. They couple ATP hydrolysis to active transport of a wide variety of substrates such as ions, sugars, lipids, sterols, peptides, proteins, and drugs. The structure of a prokaryotic ABC transporter usually consists of three components; typically two integral membrane proteins each having six transmembrane segments, two peripheral proteins that bind and hydrolyze ATP, and a periplasmic (or lipoprotein) substrate-binding protein. Many of the genes for the three components form operons as in fact observed in many bacterial and archaeal genomes. On the other hand, in a typical eukaryotic ABC transporter, the membrane spanning protein and the ATP-binding protein are fused, forming a multi-domain protein with the membrane-spanning domain (MSD) and the nucleotide-binding domain (NBD).

Genes
- Eato (6562081): ATP-binding cassette sub-family
- Abca3 (6564959): phospholipid-transporting ATPase ABCA3 isoform X1 [K05643]
- 6564982: phospholipid-transporting ATPase ABCA3 isoform X1 [K05643]
- 6568812: ATP-binding cassette sub-family
- 6565967: mitochondrial potassium channel ATP-binding subunit [K05655]
- 6566292: ATP-binding cassette sub-family [K05657]
- 6557476: multidrug resistance protein homolog 65 [K05658; EC 7.6.2.2]
- Mdr65 (6557585): multidrug resistance protein homolog 65 [K05658; EC 7.6.2.2]
- Mdr50 (6560002): ATP-dependent translocase ABCB1 [K05658; EC 7.6.2.2]
- Mdr49 (6560109): multidrug resistance protein homolog 49 [K05658; EC 7.6.2.2]
- Hmt-1 (6567334): ATP-binding cassette sub-family [K05661]
- ABCB7 (6558089): iron-sulfur clusters transporter ABCB7, mitochondrial [K05662]
- MRP (6566789): multidrug resistance-associated protein 1 isoform X2 [K05665; EC 7.6.2.3]
